Phospholipid metabolism in Alectura lathami

Class: Lipid metabolism. Proteins placed by automatic annotation (unreviewed entries).

Member: phosphatidate phosphatase (EC 3.1.3.4); diacylglycerol diphosphate phosphatase (EC 3.6.1.75); 2-lysophosphatidate phosphatase (EC 3.1.3.106). Genes: Plpp1 (ALELAT_R09687, A0A7L0W9G6)
  a 1,2-diacyl-sn-glycero-3-phosphate + H2O = a 1,2-diacyl-sn-glycerol + phosphate [RHEA:27429]
  (9Z)-octadecenoyl-sn-glycero-3-phosphate + H2O = (9Z-octadecenoyl)-glycerol + phosphate [RHEA:50884]
  an N-acylsphing-4-enine 1-phosphate + H2O = an N-acylsphing-4-enine + phosphate [RHEA:33743]
  N-(9Z-octadecenoyl)-ethanolamine phosphate + H2O = N-(9Z-octadecenoyl) ethanolamine + phosphate [RHEA:62160]
  sphing-4-enine 1-phosphate + H2O = sphing-4-enine + phosphate [RHEA:27518]
  1,2-dihexadecanoyl-sn-glycero-3-phosphate + H2O = 1,2-dihexadecanoyl-sn-glycerol + phosphate [RHEA:43236]
  N-(octanoyl)-sphing-4-enine-1-phosphate + H2O = N-octanoylsphing-4-enine + phosphate [RHEA:62040]
  1,2-di-(9Z-octadecenoyl)-sn-glycero-3-phosphate + H2O = 1,2-di-(9Z-octadecenoyl)-sn-glycerol + phosphate [RHEA:43244]
  a monoacyl-sn-glycero-3-phosphate + H2O = a monoacylglycerol + phosphate [RHEA:46736]
  a 1,2-diacyl-sn-glycerol 3-diphosphate + H2O = a 1,2-diacyl-sn-glycero-3-phosphate + phosphate + H(+) [RHEA:27449]
  1-(9Z-octadecenoyl)-sn-glycero-3-phosphate + H2O = 1-(9Z-octadecenoyl)-sn-glycerol + phosphate [RHEA:39835]
  1-hexadecanoyl-2-(9Z-octadecenoyl)-sn-glycero-3-phosphate + H2O = 1-hexadecanoyl-2-(9Z-octadecenoyl)-sn-glycerol + phosphate [RHEA:41255]
  a 1-acyl-sn-glycero-3-phosphate + H2O = a 1-acyl-sn-glycerol + phosphate [RHEA:33155]
Other members. Genes: Plpp4 (ALELAT_R00843, A0A7L0VXY3), Plpp5 (ALELAT_R04032, A0A7L0W0I2), Lpcat1 (ALELAT_R01132, A0A7L0WEL0)
